Organism: Elaeis guineensis
Source: MapMan bin assignment (PLAZA 5.0)

Precursor exporter (1):
p5.00_sc00068_p0038

MapMan bin: Cell wall organisation > sporopollenin > export
Identifier: 21.8.2
Parent bin: Cell wall organisation > sporopollenin
Child terms with annotated genes: Cell wall organisation > sporopollenin > export > sporopollenin precursor exporter (1)
